UDP-α-D-galacturonate biosynthesis I (from UDP-D-glucuronate)

Organism: Arabidopsis halleri
Source: AhalleriCyc enzyme list, placed on PMN pathways by enzyme name (computationally predicted pathway/genome database)

Identifier: PWY-4861
Synonyms: UDP-galacturonic acid biosynthesis; UDP-GalA biosynthesis; UDP-D-galacturonate biosynthesis I (from UDP-D-glucuronate)
Pathway class: UDP-sugar Biosynthesis
Part of: UDP-sugars interconversion
Evidence in the reference record: computational

Summary (from the reference record of this pathway):
General Information: Galacturonate (GalA) is a major sugar residue of plant polysaccharides and a minor component of some plant arabinogalactan proteins [PMID 8727785]. GalA is also found in various cell-surface polysaccharides of different Gram-negative and Gram-positive bacteria (for review, see [PMID 15563616]). The incorporation of GalA into those polysaccharides is performed by transfer of the GalA residue from its activated nucleotide-sugar form: UDP-α-D-galacturonate (UDP-GalA). This nucleotide sugar is formed through the conversion of UDP-α-D-glucuronate (UDP-GlcA) to UDP-GalA by a nucleotide-sugar 4-epimerase. For some plants, the UDP-α-D-glucuronate biosynthesis (from myo-inositol) leading to the formation of UDP-GlcA from myo-inositol was shown to be a major source of UDP-GalA. However, myo-inositol is not always a quantitatively important source of carbon for cell wall uronide and pentose units.

Steps:
1. UDP-α-D-glucuronate => UDP-α-D-galacturonate (EC 5.1.3.6; UDP-GLUCURONATE-4-EPIMERASE-RXN)
   enzyme: UDP-glucuronate 4-epimerase, encoded by Ah4G34700, Ah7G09600, Ah6G38220, Ah3G29590

Genes (4): Ah4G34700, Ah7G09600, Ah6G38220, Ah3G29590
